Pathway: Virion - Hepatitis viruses - Muntiacus reevesi (Reeves' muntjac)
KEGG pathway mree03272
Organism: Muntiacus reevesi (Reeves' muntjac) (Eukaryotes > Animals > Mammals > Artiodactyla)
Projected from a reference pathway through KEGG orthologs, so not all of it need apply to this organism.
Class: Genetic Information Processing > Information processing in viruses

Genes:
* DPP4 (136165338): (RefSeq) dipeptidyl peptidase 4 [K01278; EC 3.4.14.5]
* EGFR (136166522): (RefSeq) epidermal growth factor receptor [K04361; EC 2.7.10.1]
* CLDN10 (136144057): (RefSeq) claudin-10 isoform X1 [K06087]
* CLDN5 (136145890): (RefSeq) claudin-5 [K06087]
* CLDN7 (136150308): (RefSeq) claudin-7 [K06087]
* CLDN8 (136152358): (RefSeq) claudin-8 [K06087]
* CLDN17 (136152479): (RefSeq) claudin-17 [K06087]
* CLDN2 (136154214): (RefSeq) claudin-2 [K06087]
* CLDN9 (136158454): (RefSeq) claudin-9 [K06087]
* CLDN6 (136158455): (RefSeq) claudin-6 [K06087]
* CLDN4 (136158570): (RefSeq) claudin-4 [K06087]
* CLDN3 (136158571): (RefSeq) claudin-3 [K06087]
* CLDN15 (136158587): (RefSeq) claudin-15 isoform X1 [K06087]
* CLDN19 (136164618): (RefSeq) claudin-19 [K06087]
* CLDN12 (136171020): (RefSeq) claudin-12 [K06087]
* CLDN11 (136173297): (RefSeq) claudin-11 isoform X1 [K06087]
* CLDN14 (136173462): (RefSeq) claudin-14 [K06087]
* CLDN16 (136173484): (RefSeq) claudin-16 [K06087]
* CLDN1 (136173604): (RefSeq) claudin-1 [K06087]
* CLDN18 (136173696): (RefSeq) claudin-18 isoform X1 [K06087]
* CLDN25 (136175961): (RefSeq) putative claudin-25 [K06087]
* 136176370: claudin-22-like [K06087]
* CLDN23 (136176819): (RefSeq) claudin-23 [K06087]
* 136176909: putative claudin-24 [K06087]
* OCLN (136146552): occludin [K06088]
* HSPG2 (136164683): (RefSeq) basement membrane-specific heparan sulfate proteoglycan core protein isoform X1 [K06255]
* CD9 (136173132): (RefSeq) CD9 antigen [K06460]
* CD63 (136167371): (RefSeq) CD63 antigen [K06497]
* CD81 (136168895): (RefSeq) CD81 antigen [K06508]
* LAMP1 (136144528): (RefSeq) lysosome-associated membrane glycoprotein 1 [K06528]
* LAMP2 (136153207): (RefSeq) lysosome-associated membrane glycoprotein 2 isoform X1 [K06528]
* EPCAM (136164407): (RefSeq) epithelial cell adhesion molecule [K06737]
* TSG101 (136169493): (RefSeq) tumor susceptibility gene 101 protein isoform X1 [K12183]
* CHMP4B (136159519): (RefSeq) charged multivesicular body protein 4b [K12194]
* CHMP4A (136172351): (RefSeq) charged multivesicular body protein 4a [K12194]
* VPS4A (136161122): vacuolar protein-sorting-associated protein 4 [K12196]
* VPS4B (136166519): vacuolar protein-sorting-associated protein 4 [K12196]
* CHMP1A (136160934): (RefSeq) charged multivesicular body protein 1a [K12197]
* CHMP1B (136166419): (RefSeq) charged multivesicular body protein 1b [K12197]
* PDCD6IP (136166557): (RefSeq) programmed cell death 6-interacting protein isoform X1 [K12200]
* LDLR (136155747): low-density lipoprotein receptor [K12473]
* SCARB1 (136145560): (RefSeq) scavenger receptor class B member 1 isoform X1 [K13885]
* SLC10A1 (136172454): solute carrier family 10 (sodium/bile acid cotransporter), member 1 [K14341]
* CHMP7 (136176567): (RefSeq) charged multivesicular body protein 7 isoform X1 [K15053]
* IST1 (136161142): vacuolar protein sorting-associated protein IST1 [K19476]
* TGOLN2 (136164312): trans-Golgi network integral membrane protein [K27870]
